Target: Tmx2
Organism: Rattus norvegicus (translated from human by orthology)
Evidence: text mining, prediction, high-throughput screens or automatic expansion of pathway diagrams; not curated as such by hand
Identifier: Q5XIK2
Protein name: Thioredoxin-related transmembrane protein 2

Text-mined or predicted regulation:
Transcription factors without a cited paper, each regulates transcription of Tmx2: A0A8I5ZY95 [RegNetwork, TRED, DoRothEA confidence D]; Cebpz, Sp2 [ReMap, DoRothEA confidence D]; Nfya [ENCODE-proximal]